Pathway: Glutathione metabolism - Methylobacterium phyllosphaerae
KEGG pathway mphy00480
Organism: Methylobacterium phyllosphaerae (Prokaryotes > Bacteria > Alphaproteobacteria > Methylobacterium)
Derived from the reference map by orthology, which does not show that the pathway is active here.
Class: Metabolism > Metabolism of other amino acids

## Reactions
* 5-Oxoproline => L-Glutamate. ATP + 5-Oxoproline + 2 H2O <=> ADP + Orthophosphate + L-Glutamate (R00251, EC 3.5.2.9). Catalysed by 5-oxoprolinase (ATP-hydrolysing) subunit A: MCBMB27_02710, MCBMB27_02842; 5-oxoprolinase (ATP-hydrolysing) subunit B: MCBMB27_02711; 5-oxoprolinase (ATP-hydrolysing) subunit C: MCBMB27_02844.
* Glutathione => Cys-Gly + L-Glutamate. Glutathione + H2O <=> Cys-Gly + L-Glutamate (R00494, EC 3.4.19.13). Catalysed by gamma-glutamyltranspeptidase / glutathione hydrolase: MCBMB27_01165, MCBMB27_04520, MCBMB27_05102.
* Glutathione + L-Amino acid => (5-L-Glutamyl)-L-amino acid + Cys-Gly. Glutathione + L-Amino acid <=> Cys-Gly + (5-L-Glutamyl)-L-amino acid (R01262, EC 2.3.2.2). Catalysed by gamma-glutamyltranspeptidase / glutathione hydrolase: MCBMB27_01165, MCBMB27_04520, MCBMB27_05102.
* R-S-Glutathione => R-S-Cysteinylglycine + L-Glutamate. R-S-Glutathione + H2O <=> R-S-Cysteinylglycine + L-Glutamate (R03916, EC 2.3.2.2). Catalysed by gamma-glutamyltranspeptidase / glutathione hydrolase: MCBMB27_01165, MCBMB27_04520, MCBMB27_05102.
* Glutathione <=> Cys-Gly + 5-Oxoproline (R11861, EC 4.3.2.7). Catalysed by glutathione-specific gamma-glutamylcyclotransferase: MCBMB27_01630.

## Modules complete in this genome
* Glutathione biosynthesis, glutamate => glutathione (M00118)
